Pectin degradation in Dyadobacter psychrotolerans

Class: Glycan metabolism. Proteins placed by automatic annotation (unreviewed entries).

Sub-pathway: 2-dehydro-3-deoxy-D-gluconate from pectin
Step 1 of 5: pectinesterase (EC 3.1.1.11). Genes: E0F88_04745 (A0A4R5DYD4)
  [(1->4)-alpha-D-galacturonosyl methyl ester](n) + n H2O = [(1->4)-alpha-D-galacturonosyl](n) + n methanol + n H(+) [RHEA:22380]
Step 4 of 5: 5-dehydro-4-deoxy-D-glucuronate isomerase (EC 5.3.1.17). Genes: kduI (E0F88_10320, A0A4V2Z4G8)
  5-dehydro-4-deoxy-D-glucuronate = 3-deoxy-D-glycero-2,5-hexodiulosonate [RHEA:23896]
